Dimethylallyl diphosphate biosynthesis in Jiangella asiatica

Class: Isoprenoid biosynthesis. Proteins placed by automatic annotation (unreviewed entries).

Sub-pathway: dimethylallyl diphosphate from (2E)-4-hydroxy-3-methylbutenyl diphosphate
Step 1 of 1: 4-hydroxy-3-methylbut-2-enyl diphosphate reductase (EC 1.17.7.4). Genes: ispH (E1269_15270, A0A4R5DEN3)
  dimethylallyl diphosphate + 2 oxidized [2Fe-2S]-[ferredoxin] + H2O = (2E)-4-hydroxy-3-methylbut-2-enyl diphosphate + 2 reduced [2Fe-2S]-[ferredoxin] + 2 H(+) [RHEA:24825]
  isopentenyl diphosphate + 2 oxidized [2Fe-2S]-[ferredoxin] + H2O = (2E)-4-hydroxy-3-methylbut-2-enyl diphosphate + 2 reduced [2Fe-2S]-[ferredoxin] + 2 H(+) [RHEA:24488]

Sub-pathway: dimethylallyl diphosphate from isopentenyl diphosphate
Step 1 of 1: isopentenyl-diphosphate Delta-isomerase (EC 5.3.3.2). Genes: idi (E1269_21445, A0A4R5CXJ1)
  isopentenyl diphosphate = dimethylallyl diphosphate [RHEA:23284]
